Ether lipid metabolism - Amycolatopsis mediterranei S699
KEGG pathway amm00565
Organism: Amycolatopsis mediterranei S699 (Prokaryotes > Bacteria > Actinomycetota > Amycolatopsis)
Projected from a reference pathway through KEGG orthologs, so not all of it need apply to this organism.
Class: Metabolism > Lipid metabolism

## Reactions
  O-1-Alk-1-enyl-2-acyl-sn-glycero-3-phosphoethanolamine => 1-Alkenyl-2-acylglycerol. O-1-Alk-1-enyl-2-acyl-sn-glycero-3-phosphoethanolamine + H2O <=> 1-Alkenyl-2-acylglycerol + Ethanolamine phosphate (R07381, EC 3.1.4.3). Catalysed by phospholipase C: plcC (AMES_7478), plcC (AMES_3193), plcC (AMES_8827).
  Acylglycerone phosphate => O-Alkylglycerone phosphate. Acylglycerone phosphate + Long-chain alcohol <=> O-Alkylglycerone phosphate + Long-chain acid anion (R04311, EC 2.5.1.26). Catalysed by alkyldihydroxyacetonephosphate synthase: AMES_8287.
